Organism: Polynucleobacter aenigmaticus. Proteins placed by automatic annotation (unreviewed entries).

Sub-pathway: L-leucine from 3-methyl-2-oxobutanoate
Step 1 of 4: 2-isopropylmalate synthase (EC 2.3.3.13). Genes: leuA (CBI30_08030, A0A254PYK3)
  3-methyl-2-oxobutanoate + acetyl-CoA + H2O = (2S)-2-isopropylmalate + CoA + H(+) [RHEA:21524]
Step 2 of 4: 3-isopropylmalate dehydratase (EC 4.2.1.33). Genes: leuD (CBI30_09955, A0A254PXV3), leuD (CBI30_06245, A0A254PYP5), CBI30_09960 (A0A254Q1R9), leuC (CBI30_06235, A0A254Q4B9)
  (2R,3S)-3-isopropylmalate = (2S)-2-isopropylmalate [RHEA:32287]
Step 3 of 4: 3-isopropylmalate dehydrogenase (EC 1.1.1.85). Genes: leuB (CBI30_06250, A0A254PZG5)
  (2R,3S)-3-isopropylmalate + NAD(+) = 4-methyl-2-oxopentanoate + CO2 + NADH [RHEA:32271]
Step 4 of 4: branched-chain-amino-acid transaminase (EC 2.6.1.42). Genes: ilvE (CBI30_04010, A0A254Q373)
  L-leucine + 2-oxoglutarate = 4-methyl-2-oxopentanoate + L-glutamate [RHEA:18321]
  L-isoleucine + 2-oxoglutarate = (S)-3-methyl-2-oxopentanoate + L-glutamate [RHEA:24801]
  L-valine + 2-oxoglutarate = 3-methyl-2-oxobutanoate + L-glutamate [RHEA:24813]

Pathway: L-leucine biosynthesis (amino-acid biosynthesis) in Polynucleobacter aenigmaticus.
